MapMan bin: Protein translocation > nucleus > nucleocytoplasmic transport > cargo receptor activities > import karyopherin (IMB2)
Species: Lonicera japonica
Database: MapMan bin assignment (PLAZA 5.0)
Identifier: 23.5.1.2.3
Parent bin: Protein translocation > nucleus > nucleocytoplasmic transport > cargo receptor activities

Genes assigned to this bin (1):
- Lj5A176G61
